Mannose type O-glycan biosynthesis - Haliotis rufescens (red abalone)
KEGG pathway hrf00515
Organism: Haliotis rufescens (red abalone) (Eukaryotes > Animals > other Protostomes > Mollusks)
Projected from a reference pathway through KEGG orthologs, so not all of it need apply to this organism.
Class: Metabolism > Glycan biosynthesis and metabolism

## O-glycan biosynthesis, mannose type (core M3) (module M00872, partly present)
1) Dolichyl phosphate D-mannose + [Protein]-L-serine => (Man)1 (Ser/Thr)1. Dolichyl phosphate D-mannose + [Protein]-L-serine <=> Dolichyl phosphate + G13027 (R07620, EC 2.4.1.109). Catalysed by dolichyl-phosphate-mannose-protein mannosyltransferase: 124126787, 124144766.
2) (Man)1 (Ser/Thr)1 => (GlcNAc)1 (Man)1 (Ser/Thr)1. UDP-N-acetyl-D-glucosamine + G13027 <=> UDP + G13087 (R11407, EC 2.4.1.312). Catalysed by protein O-mannose beta-1,4-N-acetylglucosaminyltransferase: 124112843.
3) (GlcNAc)1 (Man)1 (Ser/Thr)1 => O-mannose core M3. Reaction R12292. No gene is listed for this step.
4) O-mannose core M3 => Phospho-core M3. Reaction R12293. No gene is listed for this step.
5) New starting compound: CTP + D-Ribitol 5-phosphate => CDP-ribitol. CTP + D-Ribitol 5-phosphate <=> Diphosphate + CDP-ribitol (R02921, EC 2.7.7.40). Catalysed by D-ribitol-5-phosphate cytidylyltransferase: 124113481.
6) CDP-ribitol + Phospho-core M3 => (GalNAc)1 (GlcNAc)1 (Man)1 (Rib-ol)1 (P)2 (Ser/Thr)1. Phospho-core M3 + CDP-ribitol <=> G13093 + CMP (R12294, EC 2.7.8.-). Catalysed by fukutin: 124113518, 124113523, 124113526, 124113548, 124113549, 124113550, 124133272, 124147587, 124148078.
7) (GalNAc)1 (GlcNAc)1 (Man)1 (Rib-ol)1 (P)2 (Ser/Thr)1 => (GalNAc)1 (GlcNAc)1 (Man)1 (Rib-ol)2 (P)3 (Ser/Thr)1. G13093 + CDP-ribitol <=> G13094 + CMP (R12295, EC 2.7.8.-). Catalysed by fukutin-related protein: 124118479.
8) (GalNAc)1 (GlcNAc)1 (Man)1 (Rib-ol)2 (P)3 (Ser/Thr)1 => (GalNAc)1 (GlcNAc)1 (Man)1 (Rib-ol)2 (Xyl)1 (P)3 (Ser/Thr)1. UDP-D-xylose + G13094 <=> UDP + G13095 (R12244, EC 2.4.2.61). Catalysed by alpha-dystroglycan beta1,4-xylosyltransferase: 124133040.
9) (GalNAc)1 (GlcNAc)1 (Man)1 (Rib-ol)2 (Xyl)1 (P)3 (Ser/Thr)1 => (GalNAc)1 (GlcA)1 (GlcNAc)1 (Man)1 (Rib-ol)2 (Xyl)1 (P)3 (Ser/Thr)1. G13095 + UDP-D-glucuronate <=> G13096 + UDP (R12296, EC 2.4.1.-). Catalysed by beta-1,4-glucuronyltransferase 1: 124124478.
10) (GalNAc)1 (GlcA)1 (GlcNAc)1 (Man)1 (Rib-ol)2 (Xyl)1 (P)3 (Ser/Thr)1 => (GalNAc)1 (GlcA)1 (GlcNAc)1 (Man)1 (Rib-ol)2 (Xyl)2 (P)3 (Ser/Thr)1. G13096 + UDP-D-xylose <=> G13097 + UDP (R12297, EC 2.4.2.-). Catalysed by glycosyltransferase-like protein LARGE: 124143944.
11) (GalNAc)1 (GlcA)1 (GlcNAc)1 (Man)1 (Rib-ol)2 (Xyl)2 (P)3 (Ser/Thr)1 => (GalNAc)1 (GlcA)2 (GlcNAc)1 (Man)1 (Rib-ol)2 (Xyl)2 (P)3 (Ser/Thr)1. G13097 + UDP-D-glucuronate <=> G13098 + UDP (R12298, EC 2.4.1.-). Catalysed by glycosyltransferase-like protein LARGE: 124143944.

## Further reactions
* (Man)1 (Ser/Thr)1 => (GlcNAc)1 (Man)1 (Ser/Thr)1. UDP-N-acetyl-D-glucosamine + G13027 <=> UDP + G13026 (R07619, EC 2.4.1.-). Catalysed by beta-1,2-N-acetylglucosaminyltransferase: 124134553.

## Other genes on the map
* 124126606: galactosylgalactosylxylosylprotein 3-beta-glucuronosyltransferase 1-like [K00735; EC 2.4.1.135]
* 124143978: galactosylgalactosylxylosylprotein 3-beta-glucuronosyltransferase 1-like [K00735; EC 2.4.1.135]
* 124146213: galactosylgalactosylxylosylprotein 3-beta-glucuronosyltransferase 2-like [K00735; EC 2.4.1.135]
* 124146490: galactosylgalactosylxylosylprotein 3-beta-glucuronosyltransferase 2-like [K00735; EC 2.4.1.135]
* 124130906: glycoprotein 3-alpha-L-fucosyltransferase A-like [K03663; EC 2.4.1.152]
* 124140904: beta-1,4-N-acetylgalactosaminyltransferase bre-4-like [K07966; EC 2.4.1.22, 2.4.1.90, 2.4.1.38, 2.4.1.-]
* 124113009: beta-1,4-N-acetylgalactosaminyltransferase bre-4-like [K07968; EC 2.4.1.90, 2.4.1.38, 2.4.1.-]
* 124113013: beta-1,4-N-acetylgalactosaminyltransferase bre-4-like [K07968; EC 2.4.1.90, 2.4.1.38, 2.4.1.-]
* 124113020: beta-1,4-N-acetylgalactosaminyltransferase bre-4-like [K07968; EC 2.4.1.90, 2.4.1.38, 2.4.1.-]
* 124117989: beta-1,4-N-acetylgalactosaminyltransferase bre-4-like isoform X1 [K07968; EC 2.4.1.90, 2.4.1.38, 2.4.1.-]
* 124124177: beta-1,4-galactosyltransferase 4-like isoform X1 [K07968; EC 2.4.1.90, 2.4.1.38, 2.4.1.-]
* 124124179: beta-1,4-galactosyltransferase 4-like isoform X1 [K07968; EC 2.4.1.90, 2.4.1.38, 2.4.1.-]
* 124133533: beta-1,4-N-acetylgalactosaminyltransferase bre-4-like [K07968; EC 2.4.1.90, 2.4.1.38, 2.4.1.-]
* 124133590: beta-1,4-N-acetylgalactosaminyltransferase bre-4-like [K07968; EC 2.4.1.90, 2.4.1.38, 2.4.1.-]
* 124133624: beta-1,4-N-acetylgalactosaminyltransferase bre-4-like [K07968; EC 2.4.1.90, 2.4.1.38, 2.4.1.-]
* 124138556: beta-1,4-galactosyltransferase 4-like isoform X1 [K07968; EC 2.4.1.90, 2.4.1.38, 2.4.1.-]
* 124138617: beta-1,4-galactosyltransferase 4-like [K07968; EC 2.4.1.90, 2.4.1.38, 2.4.1.-]
* 124140903: beta-1,4-N-acetylgalactosaminyltransferase bre-4-like isoform X1 [K07968; EC 2.4.1.90, 2.4.1.38, 2.4.1.-]
* 124140906: beta-1,4-N-acetylgalactosaminyltransferase bre-4-like isoform X1 [K07968; EC 2.4.1.90, 2.4.1.38, 2.4.1.-]
* 124150354: beta-1,4-galactosyltransferase 3-like [K07968; EC 2.4.1.90, 2.4.1.38, 2.4.1.-]
* 124150651: beta-1,4-N-acetylgalactosaminyltransferase bre-4-like [K07968; EC 2.4.1.90, 2.4.1.38, 2.4.1.-]
* 124146510: galactosylgalactosylxylosylprotein 3-beta-glucuronosyltransferase 2-like [K10157; EC 2.4.1.135]
